Target: FABP7
Organism: Homo sapiens
Evidence: text mining, prediction, high-throughput screens or automatic expansion of pathway diagrams; not curated as such by hand
Identifier: O15540
Protein name: Fatty acid-binding protein, brain

Text-mined or predicted regulation:
1. KLF7 (Krueppel-like factor 7) induces transcription of FABP7 [GEREDB; PMID 20580711]
2. NR2F1 (COUP transcription factor 1) induces transcription of FABP7 [ExTRI; PMID 20111703]
3. PAX3 (Paired box protein Pax-3) induces transcription of FABP7 [ExTRI; PMID 24760871]
4. PKNOX1 (Homeobox protein PKNOX1) induces transcription of FABP7 [ExTRI; PMID 12771203]
5. POU3F1 (POU domain, class 3, transcription factor 1) induces transcription of FABP7 [ExTRI; PMID 21771320]
6. Transcription factors without a cited paper, each regulates transcription of FABP7: CTCF, FOXA1, GATA3, MITF, PRDM14, STAT1, TFAP2C [PAZAR, DoRothEA confidence D]